A KEGG organism pathway
Organism: Daucus carota (carrot) (Eukaryotes > Plants > Eudicots > Parsley family)
Projected from a reference pathway through KEGG orthologs, so not all of it need apply to this organism.

Reaction sequence 1:
Step 1: 5-Phospho-alpha-D-ribose 1-diphosphate <=> 1-(5-Phospho-D-ribosyl)-ATP. 1-(5-Phospho-D-ribosyl)-ATP + Diphosphate <=> ATP + 5-Phospho-alpha-D-ribose 1-diphosphate (R01071, EC 2.4.2.17). Catalysed by ATP phosphoribosyltransferase: 108196870.
Step 2: 1-(5-Phospho-D-ribosyl)-ATP => Phosphoribosyl-AMP. 1-(5-Phospho-D-ribosyl)-ATP + H2O <=> Phosphoribosyl-AMP + Diphosphate (R04035, EC 3.6.1.31). Catalysed by phosphoribosyl-AMP cyclohydrolase / phosphoribosyl-ATP pyrophosphohydrolase: 108211137.
Step 3: Phosphoribosyl-AMP => 5-(5-Phospho-D-ribosylaminoformimino)-1-(5-phosphoribosyl)-imidazole-4-carboxamide. Phosphoribosyl-AMP + H2O <=> 5-(5-Phospho-D-ribosylaminoformimino)-1-(5-phosphoribosyl)-imidazole-4-carboxamide (R04037, EC 3.5.4.19). Catalysed by phosphoribosyl-AMP cyclohydrolase / phosphoribosyl-ATP pyrophosphohydrolase: 108211137.
Step 4: 5-(5-Phospho-D-ribosylaminoformimino)-1-(5-phosphoribosyl)-imidazole-4-carboxamide <=> N-(5'-Phospho-D-1'-ribulosylformimino)-5-amino-1-(5''-phospho-D-ribosyl)-4-imidazolecarboxamide (R04640, EC 5.3.1.16). Catalysed by phosphoribosylformimino-5-aminoimidazole carboxamide ribotide isomerase: 108205670.
Step 5: N-(5'-Phospho-D-1'-ribulosylformimino)-5-amino-1-(5''-phospho-D-ribosyl)-4-imidazolecarboxamide => D-erythro-1-(Imidazol-4-yl)glycerol 3-phosphate. N-(5'-Phospho-D-1'-ribulosylformimino)-5-amino-1-(5''-phospho-D-ribosyl)-4-imidazolecarboxamide + L-Glutamine <=> D-erythro-1-(Imidazol-4-yl)glycerol 3-phosphate + 1-(5'-Phosphoribosyl)-5-amino-4-imidazolecarboxamide + L-Glutamate (R04558, EC 4.3.2.10). Catalysed by imidazole glycerol-phosphate synthase: 108192806.
Step 6: D-erythro-1-(Imidazol-4-yl)glycerol 3-phosphate => 3-(Imidazol-4-yl)-2-oxopropyl phosphate. D-erythro-1-(Imidazol-4-yl)glycerol 3-phosphate <=> 3-(Imidazol-4-yl)-2-oxopropyl phosphate + H2O (R03457, EC 4.2.1.19). Catalysed by imidazoleglycerol-phosphate dehydratase: 108197267, 108226260.
Step 7: 3-(Imidazol-4-yl)-2-oxopropyl phosphate <=> L-Histidinol phosphate. L-Histidinol phosphate + 2-Oxoglutarate <=> 3-(Imidazol-4-yl)-2-oxopropyl phosphate + L-Glutamate (R03243, EC 2.6.1.9). Catalysed by histidinol-phosphate aminotransferase: 108197048.
Step 8: L-Histidinol phosphate => L-Histidinol. L-Histidinol phosphate + H2O <=> L-Histidinol + Orthophosphate (R03013, EC 3.1.3.15). Catalysed by inositol-phosphate phosphatase / L-galactose 1-phosphate phosphatase / histidinol-phosphatase: 108200932, 108227607.
Step 9: L-Histidinol => L-Histidinal. L-Histidinol + NAD+ <=> L-Histidinal + NADH + H+ (R03012, EC 1.1.1.23). Catalysed by histidinol dehydrogenase: 108204799.
Step 10: L-Histidinal => L-Histidine. L-Histidinal + H2O + NAD+ <=> L-Histidine + NADH + H+ (R01163, EC 1.1.1.23). Catalysed by histidinol dehydrogenase: 108204799.

Further reactions:
* Imidazole-4-acetaldehyde => Imidazole-4-acetate. Imidazole-4-acetaldehyde + NAD+ + H2O <=> Imidazole-4-acetate + NADH + H+ (R04065, EC 1.2.1.3). Catalysed by aldehyde dehydrogenase (NAD+): 108192274, 108192311, 108196935, 108197406, 108199229, 108203450, 108208439, 108210570, 108214111, 108223742; aldehyde dehydrogenase family 7 member A1: 108228021.
* Carnosine => beta-Alanyl-N(pi)-methyl-L-histidine. S-Adenosyl-L-methionine + Carnosine <=> S-Adenosyl-L-homocysteine + beta-Alanyl-N(pi)-methyl-L-histidine (R02144, EC 2.1.1.22). Catalysed by carnosine N-methyltransferase: 108210947, 108225495.

This pathway is Histidine metabolism - Daucus carota (carrot).
KEGG pathway dcr00340
Class: Metabolism > Amino acid metabolism

Modules complete in this genome:
* Histidine biosynthesis, PRPP => histidine (M00026)
